Urea degradation in Penicillium vulpinum

Class: Nitrogen metabolism. Proteins placed by automatic annotation (unreviewed entries).

Sub-pathway: CO(2) and NH(3) from urea (urease route)
Step 1 of 1: urease (EC 3.5.1.5). Genes: PENVUL_c002G00852 (A0A1V6SDD9)
  urea + 2 H2O + H(+) = hydrogencarbonate + 2 NH4(+) [RHEA:20557]
